Organism: Allorhizobium borbori. Proteins placed by automatic annotation (unreviewed entries).

Sub-pathway: succinyl-CoA from propanoyl-CoA
Step 1 of 3: propionyl-CoA carboxylase (EC 6.4.1.3). Genes: GGQ66_002781 (A0A7W6K2X2)
  propanoyl-CoA + hydrogencarbonate + ATP = (S)-methylmalonyl-CoA + ADP + phosphate + H(+) [RHEA:23720]

Pathway: propanoyl-CoA degradation (metabolic intermediate metabolism) in Allorhizobium borbori.
